Reactions with no subsystem in Enterococcus faecalis KB1
Subsystem of AGORA2 Enterococcus faecalis KB1, a genome-scale metabolic model of Enterococcus faecalis KB1, version 2.01. It holds 11 reactions and 12 genes.

- ADP [cytosol] + 4 proton [extracellular space] + hydrogenphosphate [cytosol] → ATP [cytosol] + Water [cytosol] + 3 proton [cytosol]. ATP synthase (four protons for one ATP) (EC 3.6.3.14), encoded by unknown genes and Enterococcus_faecalis_KB1__.RAST.CDS.2730 and Enterococcus_faecalis_KB1__.RAST.CDS.2728 and unknown genes and Enterococcus_faecalis_KB1__.RAST.CDS.2726 and Enterococcus_faecalis_KB1__.RAST.CDS.2729 and Enterococcus_faecalis_KB1__.RAST.CDS.2727.
- 2 proton [cytosol] + 0.5 O2 [cytosol] + Ubiquinol-8 [cytosol] → Water [cytosol] + 2 proton [extracellular space] + Ubiquinone-8 [cytosol]. cytochrome oxidase bd (ubiquinol-8: 2 protons) (EC 1.10.3.14), encoded by (Enterococcus_faecalis_KB1__.RAST.CDS.2312 and Enterococcus_faecalis_KB1__.RAST.CDS.2313) or (unknown gene and Enterococcus_faecalis_KB1__.RAST.CDS.2311 and unknown gene and Enterococcus_faecalis_KB1__.RAST.CDS.2310 and unknown genes.
- Reduced ferredoxin + Nicotinamide adenine dinucleotide phosphate → Oxidized ferredoxin + proton + Nicotinamide adenine dinucleotide phosphate - reduced in the cytosol. frdo (EC 1.18.1.2), no gene assigned.
- Hydrogen [cytosol] + 2 proton [cytosol] + Ubiquinone-8 [cytosol] → 2 proton [extracellular space] + Ubiquinol-8 [cytosol]. hydrogenase (ubiquinone-8: 2 protons) (EC 1.12.99.6), encoded by Enterococcus_faecalis_KB1__.RAST.CDS.2313 and unknown genes.
- proton + Nicotinamide adenine dinucleotide - reduced + Ubiquinone-8 → Nicotinamide adenine dinucleotide + Ubiquinol-8 in the cytosol. NADH dehydrogenase (ubiquinone-8 ) (EC 1.6.5.3), encoded by Enterococcus_faecalis_KB1__.RAST.CDS.2307 or Enterococcus_faecalis_KB1__.RAST.CDS.980 or Enterococcus_faecalis_KB1__.RAST.CDS.1471.
- 2 proton [cytosol] + Menaquinol 8 [cytosol] + 0.5 O2 [cytosol] → Water [cytosol] + 2 proton [extracellular space] + Menaquinone 8 [cytosol]. cytochrome oxidase bd (menaquinol-8: 2 protons) (EC 1.10.3.12), encoded by Enterococcus_faecalis_KB1__.RAST.CDS.2313 or Enterococcus_faecalis_KB1__.RAST.CDS.2312.
- proton + Menaquinone 8 + Nicotinamide adenine dinucleotide - reduced → Menaquinol 8 + Nicotinamide adenine dinucleotide in the cytosol. NADH dehydrogenase (menaquinone-8 & 0 protons) (EC 1.6.5.3), encoded by Enterococcus_faecalis_KB1__.RAST.CDS.2307 or Enterococcus_faecalis_KB1__.RAST.CDS.1471 or Enterococcus_faecalis_KB1__.RAST.CDS.980.
- proton + Menaquinol 8 + Trimethylamine N-oxide → Water + Menaquinone 8 + trimethylamine in the cytosol. Trimethylamine N-oxide reductase (menaquinol 8) (EC 1.6.6.9), no gene assigned.
- 0.0030965 10-Formyltetrahydrofolate + 0.0030965 2-Demethylmenaquinone 8 + 0.0030965 5-Methyltetrahydrofolate + 0.0030965 acyl carrier protein + 0.025011 Peptidoglycan polymer (n subunits) + 0.0030965 Adenosylcobalamin + 0.42793 L-alanine + 0.0030965 S-Adenosyl-L-methionine + 0.2467 L-arginine + 0.20083 L-asparagine + 0.20083 L-aspartate + 40.1102 ATP + 0.0030965 calcium(2+) + 0.0030965 Chloride + 0.010648 cardiolipin (tetraoctadecanoyl, n-C18:0) + 0.010648 cardiolipin (14-methyl-hexadecanoyl, anteiso-C17) + 0.010648 cardiolipin (15-methyl-hexadecanoyl, iso-C17) + 0.0030965 Coenzyme A + 0.0030965 Co2+ + 0.084104 CTP + 0.0030965 Cu2+ + 0.076147 L-cysteine + 0.020127 dATP + 0.011918 dCTP + 0.011918 dGTP + DNA replication + 0.020127 dTTP + 0.0030965 Flavin adenine dinucleotide oxidized + 0.0030965 Fe2+ + 0.0030965 Fe3+ + 0.21909 L-glutamine + 0.21909 L-glutamate + 0.50987 Glycine + 0.001806 glycerol teichoic acid (n=45), linked, unsubstituted + 0.001806 glycerol teichoic acid (n=45), linked, D-ala substituted + 0.001806 glycerol teichoic acid (n=45), linked, glucose substituted + 0.0030965 Reduced glutathione + 0.13541 GTP + 35.5403 Water + 0.079264 L-histidine + 0.2418 L-isoleucine + 0.0030965 potassium + 0.37539 L-leucine + 0.28544 L-lysine + 0.1278 L-methionine + 0.0030965 magnesium + 0.0030965 Mn2+ + 0.0030965 Menaquinone 8 + 0.0030965 Nicotinamide adenine dinucleotide + 0.0030965 Nicotinamide adenine dinucleotide phosphate + 0.010648 phosphatidylethanolamine (dioctadecanoyl, n-C18:0) + 0.010648 Phosphatidylethanolamine (14-methyl-hexadecanoyl, anteiso-C17) + 0.010648 Phosphatidylethanolamine (15-methyl-hexadecanoyl, iso-C17) + 0.010648 Phosphatidylglycerol (dioctadecanoyl, n-C18:0) + 0.010648 Phosphatidylglycerol (14-methyl-hexadecanoyl, anteiso-C17) + 0.010648 Phosphatidylglycerol (15-methyl-hexadecanoyl, iso-C17) + 0.15452 L-phenylalanine + 0.0030965 Protoheme + 0.18435 L-proline + Protein biosynthesis + 0.0030965 Putrescine + 0.0030965 Pyridoxal 5-phosphate + 0.0030965 Ubiquinone-8 + 0.0030965 Riboflavin + RNA transcription + 0.17946 L-serine + 0.0030965 Siroheme + 0.0030965 sulfate + 0.0030965 Spermidine + 0.001885 minor teichoic acid (acetylgalactosamine glucose phosphate, n=30) + 0.0030965 5,6,7,8-Tetrahydrofolate + 0.0030965 Thiamine diphosphate + 0.21107 L-threonine + 0.047202 L-tryptophan + 0.12068 L-tyrosine + 0.025011 Undecaprenyl diphosphate + 0.090832 UTP + 0.35223 L-valine + 0.0030965 Zinc → 0.025011 Peptidoglycan polymer (n-1 subunits) + 40 ADP + 0.0030965 apoprotein + Produced biomass + 0.0030965 Cobinamide + 0.0030965 5,6-Dimethylbenzimidazole + 40 proton + 39.9969 hydrogenphosphate + 0.48461 Diphosphate in the cytosol. bio1, no gene assigned.
- 2-Demethylmenaquinone 8 + proton + Nicotinamide adenine dinucleotide - reduced → 2-Demethylmenaquinol 8 + Nicotinamide adenine dinucleotide in the cytosol. NADH dehydrogenase (demethylmenaquinone-8 & 0 protons) (EC 1.6.5.3), encoded by Enterococcus_faecalis_KB1__.RAST.CDS.2307 or Enterococcus_faecalis_KB1__.RAST.CDS.980 or Enterococcus_faecalis_KB1__.RAST.CDS.1471.
- 2-Demethylmenaquinol 8 + proton + Trimethylamine N-oxide → 2-Demethylmenaquinone 8 + Water + trimethylamine in the cytosol. Trimethylamine N-oxide reductase (demethylmenaquinol 8) (EC 1.6.6.9), no gene assigned.

Genes: Enterococcus_faecalis_KB1__.RAST.CDS.2730, Enterococcus_faecalis_KB1__.RAST.CDS.2728, Enterococcus_faecalis_KB1__.RAST.CDS.2726, Enterococcus_faecalis_KB1__.RAST.CDS.2729, Enterococcus_faecalis_KB1__.RAST.CDS.2727, Enterococcus_faecalis_KB1__.RAST.CDS.2312, Enterococcus_faecalis_KB1__.RAST.CDS.2313, Enterococcus_faecalis_KB1__.RAST.CDS.2311, Enterococcus_faecalis_KB1__.RAST.CDS.2310, Enterococcus_faecalis_KB1__.RAST.CDS.2307, Enterococcus_faecalis_KB1__.RAST.CDS.1471, Enterococcus_faecalis_KB1__.RAST.CDS.980